Pathway: Ether lipid metabolism - Tatumella ptyseos
KEGG pathway tpty00565
Organism: Tatumella ptyseos (Prokaryotes > Bacteria > Enterobacteria > Tatumella)
Projected from a reference pathway through KEGG orthologs, so not all of it need apply to this organism.
Class: Metabolism > Lipid metabolism

[Reactions]
  O-1-Alk-1-enyl-2-acyl-sn-glycero-3-phosphoethanolamine => 1-(1-Alkenyl)-sn-glycero-3-phosphoethanolamine. O-1-Alk-1-enyl-2-acyl-sn-glycero-3-phosphoethanolamine + H2O <=> 1-(1-Alkenyl)-sn-glycero-3-phosphoethanolamine + Carboxylate (R07379, EC 3.1.1.4). Catalysed by phospholipase A1/A2: pldA (NCTC11468_03496).
  1-Radyl-2-acyl-sn-glycero-3-phosphocholine => 1-Organyl-2-lyso-sn-glycero-3-phosphocholine. 1-Radyl-2-acyl-sn-glycero-3-phosphocholine + H2O <=> 1-Organyl-2-lyso-sn-glycero-3-phosphocholine + Carboxylate (R07387, EC 3.1.1.4). Catalysed by phospholipase A1/A2: pldA.
